putrescine biosynthesis II

Organism: Solanum lycopersicum
Source: LycoCyc Gramene table (computationally predicted pathway/genome database)

Reaction steps:
1. L-arginine + H+ => agmatine + CO2 (EC 4.1.1.19; ARGDECARBOX-RXN; location: periplasm (sensu Gram-negative Bacteria), cytosol)
   enzyme: arginine decarboxylase, encoded by SGN-U590859, SGN-U578741, SGN-U578034
2. H2O + agmatine => ammonium + N-carbamoylputrescine (EC 3.5.3.12; AGMATINE-DEIMINASE-RXN)
   enzyme: agmatine iminohydrolase, encoded by SGN-U572844
3. 2 H+ + N-carbamoylputrescine + H2O => putrescine + CO2 + ammonium (EC 3.5.1.53; N-CARBAMOYLPUTRESCINE-AMIDASE-RXN)
   enzyme: N-carbamolyputrescine amidohydrolase, encoded by SGN-U576441

Genes (5): SGN-U590859, SGN-U578741, SGN-U578034, SGN-U572844, SGN-U576441

Identifier: PWY-43
Pathway class: Putrescine Biosynthesis
Linked pathways: putrescine -> spermidine biosynthesis
Evidence in the reference record: computational

Summary (from the reference record of this pathway):
General Information: The polyamines (the most common of which are putrescine, spermidine and spermine) are a group of positively charged organic polycations that are involved in many biological processes, including binding to nucleic acids, stabilizing membranes, and stimulating several enzymes. In plants, polyamines have been involved in senescence and morphogenesis [PMID 11537482]. Their specific molecular functions in vivo are however not yet fully understood. putrescine and spermidine are found in all life forms, and spermine is found mostly in eukaryotes. putrescine is formed from L-arginine by arginine decarboxylase (ADC) (this pathway or, putatively, via putrescine biosynthesis I). [Note: putrescine can also be formed directly from L-ornithine by ornithine decarboxylase (ODC; EC 4.1.1.7). However, it has been shown in the literature that Arabidopsis thaliana most likely lacks enzymes catalyzing reaction EC 4.1.1.17 [PMID 11576438] (but is present in other plant species).] There are two flavors of the ADC pathway. In both cases L-arginine is first converted to agmatine by a biosynthetic arginine decarboxylase. However, in enterobacteria and mycobacteria agmatine is converted directly to putrescine by the enzyme agmatinase (this pathway), while in higher plants, Pseudomonas spp., Aeromonas spp., and lactic bacteria, agmatine is first hydrolyzed by agmatine deiminase into N-carbamoylputrescine and ammonia, and putrescine is formed by removal of the ureido group from N-carbamoylputrescine by the enzyme N-carbamoylputrescine amidohydrolase (this pathway).
